EMBL GEMs Sporocytophaga myxococcoides DSM 11118: Fatty Acid Degradation
Organism: Sporocytophaga myxococcoides DSM 11118
3 reactions and 4 genes.
The model file names no subsystems; reactions are grouped by the subsystem or pathway that their identifiers have in BiGG, VMH, KEGG or MetaCyc, so a group may be only a fragment of its pathway.

1. Acyl-CoA dehydrogenase (butanoyl-CoA) (ACOAD1), EC 1.3.99.2
   Crotonoyl-CoA + H+ + NADH -> Butanoyl-CoA + NAD+  (cytosol)
   Genes: WP_028978738.1 or WP_028978791.1 or WP_028979913.1

2. Acyl-CoA dehydrogenase (hexanoyl-CoA) (ACOAD2), EC 1.3.1.44
   H+ + Trans-Hex-2-enoyl-CoA + NADH -> Hexanoyl-CoA (n-C6:0CoA) + NAD+  (cytosol)
   Genes: WP_028978738.1 or WP_028979913.1

3. Fatty acid  CoA ligase  tetradecanoate (FACOAL140)
   ATP + CoA + Tetradecanoate (n-C14:0) -> AMP + Diphosphate + Tetradecanoyl-CoA (n-C14:0CoA)  (cytosol)
   Genes: WP_081670968.1

Genes: WP_028978738.1, WP_028978791.1, WP_028979913.1, WP_081670968.1